A KEGG organism pathway
Organism: Subdoligranulum variabile (Prokaryotes > Bacteria > Clostridia > Subdoligranulum)
The steps and any description are KEGG's general ones. This genome's genes are matched to them by orthology.

Reaction sequence 1:
(1) Acetyl-CoA <=> Acetyl phosphate. Acetyl-CoA + Orthophosphate <=> CoA + Acetyl phosphate (R00230, EC 2.3.1.8). Catalysed by phosphate acetyltransferase: pta (NQ490_00590).
(2) Acetyl phosphate <=> Acetate. ATP + Acetate <=> ADP + Acetyl phosphate (R00315, EC 2.7.2.1). Catalysed by acetate kinase: NQ490_13465.

Name of this pathway: Taurine and hypotaurine metabolism - Subdoligranulum variabile
KEGG pathway svj00430
Class: Metabolism > Metabolism of other amino acids

Modules complete in this genome:
  Phosphate acetyltransferase-acetate kinase pathway, acetyl-CoA => acetate (M00579)
